Fatty acid biosynthesis in Meinhardsimonia xiamenensis

Class: Lipid metabolism. Proteins placed by automatic annotation (unreviewed entries).

Member: enoyl-[acyl-carrier-protein] reductase (NADH) (EC 1.3.1.9). Genes: SAMN05216257_102381 (A0A1G9B309), SAMN05216257_10366 (A0A1G9CCX6)
  a 2,3-saturated acyl-[ACP] + NAD(+) = a (2E)-enoyl-[ACP] + NADH + H(+) [RHEA:10240]
Member: beta-ketoacyl-[acyl-carrier-protein] synthase III (EC 2.3.1.180). Genes: fabH (SAMN05216257_102507, A0A1G9BDG9)
  malonyl-[ACP] + acetyl-CoA + H(+) = 3-oxobutanoyl-[ACP] + CO2 + CoA [RHEA:12080]
Member: 3-hydroxyacyl-[acyl-carrier-protein] dehydratase (EC 4.2.1.59). Genes: SAMN05216257_10368 (A0A1G9CD52)
  a (3R)-hydroxyacyl-[ACP] = a (2E)-enoyl-[ACP] + H2O [RHEA:13097]
Member: 3-oxoacyl-[acyl-carrier-protein] reductase (EC 1.1.1.100). Genes: SAMN05216257_102121 (A0A1G9AI06)
  a (3R)-hydroxyacyl-[ACP] + NADP(+) = a 3-oxoacyl-[ACP] + NADPH + H(+) [RHEA:17397]
Member: beta-ketoacyl-[acyl-carrier-protein] synthase I (EC 2.3.1.41); beta-ketoacyl-[acyl-carrier-protein] synthase II (EC 2.3.1.179). Genes: SAMN05216257_102123 (A0A1G9AFS8)
  a fatty acyl-[ACP] + malonyl-[ACP] + H(+) = a 3-oxoacyl-[ACP] + holo-[ACP] + CO2 [RHEA:22836]
  (9Z)-hexadecenoyl-[ACP] + malonyl-[ACP] + H(+) = 3-oxo-(11Z)-octadecenoyl-[ACP] + holo-[ACP] + CO2 [RHEA:55040]
Other members. Genes: acpP (SAMN05216257_102122, A0A1G9AFM6), SAMN05216257_10728 (A0A1G9GD52)
